MapMan bin: Nutrient uptake > nitrogen assimilation > ammonium assimilation > glutamate synthase activities > NADH-dependent glutamate synthase (NADH-GOGAT)
Species: Zostera marina
Database: MapMan bin assignment (PLAZA 5.0)
Identifier: 25.1.4.2.2
Parent bin: Nutrient uptake > nitrogen assimilation > ammonium assimilation > glutamate synthase activities

Genes assigned to this bin (2):
- Zosma01g22390
- Zosma01g06270
